MapMan bin: RNA processing > RNA modification > tRNA methylation > tRNA cytidine-methyltransferase (TRM140)
Species: Sequoiadendron giganteum
Database: MapMan bin assignment (PLAZA 5.0)
Identifier: 16.5.7.13
Parent bin: RNA processing > RNA modification > tRNA methylation

Genes assigned to this bin (1):
- SEGI_07454
